A KEGG organism pathway
Organism: Alteromonas naphthalenivorans (Prokaryotes > Bacteria > other Gammaproteobacteria > Alteromonas)
Projected from a reference pathway through KEGG orthologs, so not all of it need apply to this organism.

## Reaction sequence 1
Step 1: 5-Phospho-alpha-D-ribose 1-diphosphate <=> 1-(5-Phospho-D-ribosyl)-ATP. 1-(5-Phospho-D-ribosyl)-ATP + Diphosphate <=> ATP + 5-Phospho-alpha-D-ribose 1-diphosphate (R01071, EC 2.4.2.17). Catalysed by ATP phosphoribosyltransferase: hisG (ambt_04675).
Step 2: 1-(5-Phospho-D-ribosyl)-ATP => Phosphoribosyl-AMP. 1-(5-Phospho-D-ribosyl)-ATP + H2O <=> Phosphoribosyl-AMP + Diphosphate (R04035, EC 3.6.1.31). Catalysed by phosphoribosyl-AMP cyclohydrolase / phosphoribosyl-ATP pyrophosphohydrolase: ambt_04640.
Step 3: Phosphoribosyl-AMP => 5-(5-Phospho-D-ribosylaminoformimino)-1-(5-phosphoribosyl)-imidazole-4-carboxamide. Phosphoribosyl-AMP + H2O <=> 5-(5-Phospho-D-ribosylaminoformimino)-1-(5-phosphoribosyl)-imidazole-4-carboxamide (R04037, EC 3.5.4.19). Catalysed by phosphoribosyl-AMP cyclohydrolase / phosphoribosyl-ATP pyrophosphohydrolase: ambt_04640.
Step 4: 5-(5-Phospho-D-ribosylaminoformimino)-1-(5-phosphoribosyl)-imidazole-4-carboxamide <=> N-(5'-Phospho-D-1'-ribulosylformimino)-5-amino-1-(5''-phospho-D-ribosyl)-4-imidazolecarboxamide (R04640, EC 5.3.1.16). Catalysed by phosphoribosylformimino-5-aminoimidazole carboxamide ribotide isomerase: ambt_04650.
Step 5: N-(5'-Phospho-D-1'-ribulosylformimino)-5-amino-1-(5''-phospho-D-ribosyl)-4-imidazolecarboxamide => D-erythro-1-(Imidazol-4-yl)glycerol 3-phosphate. N-(5'-Phospho-D-1'-ribulosylformimino)-5-amino-1-(5''-phospho-D-ribosyl)-4-imidazolecarboxamide + L-Glutamine <=> D-erythro-1-(Imidazol-4-yl)glycerol 3-phosphate + 1-(5'-Phosphoribosyl)-5-amino-4-imidazolecarboxamide + L-Glutamate (R04558, EC 4.3.2.10). Catalysed by imidazole glycerol-phosphate synthase subunit HisF: ambt_04645; imidazole glycerol-phosphate synthase subunit HisH: ambt_04655.
Step 6: D-erythro-1-(Imidazol-4-yl)glycerol 3-phosphate => 3-(Imidazol-4-yl)-2-oxopropyl phosphate. D-erythro-1-(Imidazol-4-yl)glycerol 3-phosphate <=> 3-(Imidazol-4-yl)-2-oxopropyl phosphate + H2O (R03457, EC 4.2.1.19). Catalysed by imidazoleglycerol-phosphate dehydratase / histidinol-phosphatase: ambt_04660.
Step 7: 3-(Imidazol-4-yl)-2-oxopropyl phosphate <=> L-Histidinol phosphate. L-Histidinol phosphate + 2-Oxoglutarate <=> 3-(Imidazol-4-yl)-2-oxopropyl phosphate + L-Glutamate (R03243, EC 2.6.1.9). Catalysed by histidinol-phosphate aminotransferase: ambt_00855, ambt_06085, ambt_04665.
Step 8: L-Histidinol phosphate => L-Histidinol. L-Histidinol phosphate + H2O <=> L-Histidinol + Orthophosphate (R03013, EC 3.1.3.15). Catalysed by imidazoleglycerol-phosphate dehydratase / histidinol-phosphatase: ambt_04660.
Step 9: L-Histidinol => L-Histidinal. L-Histidinol + NAD+ <=> L-Histidinal + NADH + H+ (R03012, EC 1.1.1.23). Catalysed by histidinol dehydrogenase: ambt_04670.
Step 10: L-Histidinal => L-Histidine. L-Histidinal + H2O + NAD+ <=> L-Histidine + NADH + H+ (R01163, EC 1.1.1.23). Catalysed by histidinol dehydrogenase: ambt_04670.

## Further reactions
Imidazole-4-acetaldehyde => Imidazole-4-acetate. Imidazole-4-acetaldehyde + NAD+ + H2O <=> Imidazole-4-acetate + NADH + H+ (R04065, EC 1.2.1.3). Catalysed by aldehyde dehydrogenase (NAD+): ambt_15795.
N-Formyl-L-aspartate => L-Aspartate. N-Formyl-L-aspartate + H2O <=> Formate + L-Aspartate (R00526, EC 3.5.1.15). Catalysed by aspartoacylase: ambt_02255.

Name of this pathway: Histidine metabolism - Alteromonas naphthalenivorans
KEGG pathway alt00340
Class: Metabolism > Amino acid metabolism

## Modules complete in this genome
Histidine biosynthesis, PRPP => histidine (M00026)
